# Solute transport > carrier-mediated transport > APC superfamily > AAAP family > gamma-aminobutyric acid transporter (GAT)

Organism: Quercus lobata
Source: MapMan bin assignment (PLAZA 5.0)

Genes assigned to this bin (6):
- QL04p081454
- LOC115987921 (GABA transporter 1-like)
- QL12p042835
- LOC115980023 (GABA transporter 1-like)
- LOC115983811 (GABA transporter 1-like)
- LOC115975325 (Transmembrane amino acid transporter family protein)

Identifier: 24.2.3.4.6
Parent bin: Solute transport > carrier-mediated transport > APC superfamily > AAAP family
